Organism: Cereibacter changlensis JA139. Proteins placed by automatic annotation (unreviewed entries).

Other members. Genes: C5F48_15430 (A0A2T4JSF3)

Pathway: UDP-alpha-D-xylose biosynthesis (nucleotide-sugar biosynthesis) in Cereibacter changlensis JA139.
